Polycomb repressive complex - Paracoccidioides brasiliensis
KEGG pathway pbn03083
Organism: Paracoccidioides brasiliensis (Eukaryotes > Fungi > Ascomycetes > Eurotiomycetes)
Projected from a reference pathway through KEGG orthologs, so not all of it need apply to this organism.
Class: Genetic Information Processing > Chromosome

[Genes]
PADG_05709: histone acetyltransferase type B subunit 2 [K10752]
PADG_03818: [Histone H3]-lysine-36 demethylase [K10276; EC 1.14.11.27]
PADG_05837: E3 ubiquitin ligase complex SCF subunit sconC [K03094]
PADG_00107: uncharacterized protein [K11838; EC 3.4.19.12]
PADG_07558: ubiquitin-specific protease UBP15 [K11838; EC 3.4.19.12]
PADG_01860: casein kinase II subunit beta-2 [K03115]
PADG_04565: uncharacterized protein [K03115]
PADG_03091: uncharacterized protein [K11805]
PADG_02116: uncharacterized protein [K14827]
PADG_03706: uncharacterized protein [K14963]
PADG_04450: histone deacetylase RPD3 [K06067; EC 3.5.1.98]
